Pathway: Valine, leucine and isoleucine biosynthesis - Mycobacterium avium 104
KEGG pathway mav00290
Organism: Mycobacterium avium 104 (Prokaryotes > Bacteria > Actinomycetota > Mycobacterium)
Derived from the reference map by orthology, which does not show that the pathway is active here.
Class: Metabolism > Amino acid metabolism

Valine/isoleucine biosynthesis, pyruvate => valine / 2-oxobutanoate => isoleucine (module M00019, complete in this genome)
1) Pyruvate => (S)-2-Acetolactate. (S)-2-Acetolactate + CO2 <=> 2 Pyruvate (R00226, EC 2.2.1.6). Catalysed by acetolactate synthase I/II/III large subunit: MAV_0648, MAV_2365, MAV_3788, MAV_4424, MAV_4935, MAV_5203; acetolactate synthase I/III small subunit: ilvN (MAV_3851).
2) (S)-2-Acetolactate <=> 3-Hydroxy-3-methyl-2-oxobutanoic acid (R05071, EC 1.1.1.86). Catalysed by ketol-acid reductoisomerase: ilvC (MAV_3850).
3) 3-Hydroxy-3-methyl-2-oxobutanoic acid <=> (R)-2,3-Dihydroxy-3-methylbutanoate. (R)-2,3-Dihydroxy-3-methylbutanoate + NADP+ <=> 3-Hydroxy-3-methyl-2-oxobutanoic acid + NADPH + H+ (R04440, EC 1.1.1.86). Catalysed by ketol-acid reductoisomerase: ilvC.
Alternative to steps 2-3: (S)-2-Acetolactate => (R)-2,3-Dihydroxy-3-methylbutanoate. (R)-2,3-Dihydroxy-3-methylbutanoate + NADP+ <=> (S)-2-Acetolactate + NADPH + H+ (R04439, EC 1.1.1.86). Catalysed by ketol-acid reductoisomerase: ilvC.
4) (R)-2,3-Dihydroxy-3-methylbutanoate => 3-Methyl-2-oxobutanoic acid. (R)-2,3-Dihydroxy-3-methylbutanoate <=> 3-Methyl-2-oxobutanoic acid + H2O (R04441, EC 4.2.1.9). Catalysed by dihydroxy-acid dehydratase: ilvD (MAV_4989).
5) 3-Methyl-2-oxobutanoic acid => L-Valine. L-Valine + 2-Oxoglutarate <=> 3-Methyl-2-oxobutanoic acid + L-Glutamate (R01214, EC 2.6.1.42). Catalysed by branched-chain amino acid aminotransferase: ilvE (MAV_2281).
6) New starting compound: 2-Oxobutanoate => (S)-2-Aceto-2-hydroxybutanoate. Pyruvate + 2-Oxobutanoate <=> (S)-2-Aceto-2-hydroxybutanoate + CO2 (R08648, EC 2.2.1.6). Catalysed by acetolactate synthase I/II/III large subunit: MAV_0648, MAV_2365, MAV_3788, MAV_4424, MAV_4935, MAV_5203; acetolactate synthase I/III small subunit: ilvN.
7) (S)-2-Aceto-2-hydroxybutanoate <=> (R)-3-Hydroxy-3-methyl-2-oxopentanoate (R05069, EC 1.1.1.86). Catalysed by ketol-acid reductoisomerase: ilvC.
8) (R)-3-Hydroxy-3-methyl-2-oxopentanoate <=> (R)-2,3-Dihydroxy-3-methylpentanoate. (R)-2,3-Dihydroxy-3-methylpentanoate + NADP+ <=> (R)-3-Hydroxy-3-methyl-2-oxopentanoate + NADPH + H+ (R05068, EC 1.1.1.86). Catalysed by ketol-acid reductoisomerase: ilvC.
9) (R)-2,3-Dihydroxy-3-methylpentanoate => (S)-3-Methyl-2-oxopentanoic acid. (R)-2,3-Dihydroxy-3-methylpentanoate <=> (S)-3-Methyl-2-oxopentanoic acid + H2O (R05070, EC 4.2.1.9). Catalysed by dihydroxy-acid dehydratase: ilvD.
10) (S)-3-Methyl-2-oxopentanoic acid => L-Isoleucine. L-Isoleucine + 2-Oxoglutarate <=> (S)-3-Methyl-2-oxopentanoic acid + L-Glutamate (R02199, EC 2.6.1.42). Catalysed by branched-chain amino acid aminotransferase: ilvE.

Leucine biosynthesis, 2-oxoisovalerate => 2-oxoisocaproate (module M00432, complete in this genome)
1) 3-Methyl-2-oxobutanoic acid + Acetyl-CoA => alpha-Isopropylmalate. alpha-Isopropylmalate + CoA <=> Acetyl-CoA + 3-Methyl-2-oxobutanoic acid + H2O (R01213, EC 2.3.3.13). Catalysed by 2-isopropylmalate synthase: leuA (MAV_0392).
2) alpha-Isopropylmalate <=> (2R,3S)-3-Isopropylmalate. alpha-Isopropylmalate <=> 2-Isopropylmaleate + H2O (R03968, EC 4.2.1.33). Catalysed by 3-isopropylmalate/(R)-2-methylmalate dehydratase large subunit: MAV_1740, leuC (MAV_3838); 3-isopropylmalate/(R)-2-methylmalate dehydratase small subunit: MAV_1739, leuD (MAV_3837). Then: (2R,3S)-3-Isopropylmalate <=> 2-Isopropylmaleate + H2O (R04001, EC 4.2.1.33). Catalysed by 3-isopropylmalate/(R)-2-methylmalate dehydratase large subunit: MAV_1740, leuC; 3-isopropylmalate/(R)-2-methylmalate dehydratase small subunit: MAV_1739, leuD.
3) (2R,3S)-3-Isopropylmalate => 4-Methyl-2-oxopentanoate. (2R,3S)-3-Isopropylmalate + NAD+ <=> (2S)-2-Isopropyl-3-oxosuccinate + NADH + H+ (R04426, EC 1.1.1.85). Catalysed by 3-isopropylmalate dehydrogenase: leuB (MAV_3845). Then: 4-Methyl-2-oxopentanoate + CO2 <=> (2S)-2-Isopropyl-3-oxosuccinate (R01652). Non-enzymatic.

Isoleucine biosynthesis, pyruvate => 2-oxobutanoate (module M00535, partly present)
1) Pyruvate => (R)-2-Methylmalate. Reaction R07399. No gene is listed for this step.
2) (R)-2-Methylmalate => 2-Methylmaleate. (R)-2-Methylmalate <=> 2-Methylmaleate + H2O (R03896, EC 4.2.1.35). Catalysed by 3-isopropylmalate/(R)-2-methylmalate dehydratase large subunit: MAV_1740, leuC; 3-isopropylmalate/(R)-2-methylmalate dehydratase small subunit: MAV_1739, leuD.
3) 2-Methylmaleate => D-erythro-3-Methylmalate. 2-Methylmaleate + H2O <=> D-erythro-3-Methylmalate (R03898, EC 4.2.1.35). Catalysed by 3-isopropylmalate/(R)-2-methylmalate dehydratase large subunit: MAV_1740, leuC; 3-isopropylmalate/(R)-2-methylmalate dehydratase small subunit: MAV_1739, leuD.
4) D-erythro-3-Methylmalate => 2-Oxobutanoate. 2-Oxobutanoate + CO2 + NADH + H+ <=> D-erythro-3-Methylmalate + NAD+ (R00994, EC 1.1.1.85). Catalysed by 3-isopropylmalate dehydrogenase: leuB.

Further reactions
L-Threonine => 2-Oxobutanoate. L-Threonine <=> 2-Oxobutanoate + Ammonia (R00996, EC 4.3.1.19). Catalysed by threonine dehydratase: ilvA (MAV_3217).
3-Methyl-2-oxobutanoic acid <=> L-Valine. L-Valine + Pyruvate <=> 3-Methyl-2-oxobutanoic acid + L-Alanine (R01215, EC 2.6.1.66). Catalysed by alanine-synthesizing transaminase: MAV_4818.
L-Leucine <=> 4-Methyl-2-oxopentanoate. L-Leucine + 2-Oxoglutarate <=> 4-Methyl-2-oxopentanoate + L-Glutamate (R01090, EC 2.6.1.42). Catalysed by branched-chain amino acid aminotransferase: ilvE.

Modules complete in this genome
Valine/isoleucine biosynthesis, pyruvate => valine / 2-oxobutanoate => isoleucine (M00019)
Isoleucine biosynthesis, threonine => 2-oxobutanoate => isoleucine (M00570)
Leucine biosynthesis, 2-oxoisovalerate => 2-oxoisocaproate (M00432)
